# Novobiocin biosynthesis - Paracoccus tegillarcae
KEGG pathway paro00401
Organism: Paracoccus tegillarcae (Prokaryotes > Bacteria > Alphaproteobacteria > Paracoccus)
Genes are placed on KEGG's reference pathway by orthology. The organism may not use every step.
Class: Metabolism > Biosynthesis of other secondary metabolites

Reactions
- L-Tyrosine <=> 3-(4-Hydroxyphenyl)pyruvate. L-Tyrosine + 2-Oxoglutarate <=> 3-(4-Hydroxyphenyl)pyruvate + L-Glutamate (R00734, EC 2.6.1.1, 2.6.1.9). Catalysed by aspartate aminotransferase: CUV01_13855; aspartate aminotransferase: CUV01_08480; histidinol-phosphate aminotransferase: CUV01_15235, CUV01_17325.
- Prephenate => 3-(4-Hydroxyphenyl)pyruvate. Prephenate + NAD+ <=> 3-(4-Hydroxyphenyl)pyruvate + CO2 + NADH + H+ (R01728, EC 1.3.1.12). Catalysed by cyclohexadieny/prephenate dehydrogenase: CUV01_17330.
